Hexose metabolism in Salinimicrobium catena

Class: Carbohydrate metabolism. Proteins placed by automatic annotation (unreviewed entries).

Member: aldose 1-epimerase (EC 5.1.3.3). Genes: SAMN04488034_102227 (A0A1H5LDI7)
  alpha-D-glucose = beta-D-glucose [RHEA:10264]
